Pathway: Lysine degradation - Perca fluviatilis (European perch)
KEGG pathway pflt00310
Organism: Perca fluviatilis (European perch) (Eukaryotes > Animals > Fishes > other Teleostei)
Genes are placed on KEGG's reference pathway by orthology. The organism may not use every step.
Only part of this genome's gene assignments is listed here.
Class: Metabolism > Amino acid metabolism

## Lysine degradation, lysine => saccharopine => acetoacetyl-CoA (module M00032, partly present)
(1) L-Lysine => N6-(L-1,3-Dicarboxypropyl)-L-lysine. N6-(L-1,3-Dicarboxypropyl)-L-lysine + NADP+ + H2O <=> L-Lysine + 2-Oxoglutarate + NADPH + H+ (R00716, EC 1.5.1.8). Catalysed by alpha-aminoadipic semialdehyde synthase: aass (120564613).
(2) N6-(L-1,3-Dicarboxypropyl)-L-lysine <=> L-2-Aminoadipate 6-semialdehyde. N6-(L-1,3-Dicarboxypropyl)-L-lysine + NAD+ + H2O <=> L-Glutamate + L-2-Aminoadipate 6-semialdehyde + NADH + H+ (R02313, EC 1.5.1.9). Catalysed by alpha-aminoadipic semialdehyde synthase: aass.
(3) L-2-Aminoadipate 6-semialdehyde => L-2-Aminoadipate. L-2-Aminoadipate 6-semialdehyde + NAD+ + H2O <=> L-2-Aminoadipate + NADH + H+ (R03102, EC 1.2.1.31). Catalysed by aldehyde dehydrogenase family 7 member A1: aldh7a1 (120566174). Alternatively: L-2-Aminoadipate 6-semialdehyde + NADP+ + H2O <=> L-2-Aminoadipate + NADPH + H+ (R03103, EC 1.2.1.31). Catalysed by aldehyde dehydrogenase family 7 member A1: aldh7a1.
(4) L-2-Aminoadipate <=> 2-Oxoadipate. L-2-Aminoadipate + 2-Oxoglutarate <=> 2-Oxoadipate + L-Glutamate (R01939, EC 2.6.1.39). Catalysed by kynurenine/2-aminoadipate aminotransferase: aadat (120572672).
(5) 2-Oxoadipate + Enzyme N6-(lipoyl)lysine => [Dihydrolipoyllysine-residue succinyltransferase] S-glutaryldihydrolipoyllysine. 2-Oxoadipate + Enzyme N6-(lipoyl)lysine <=> [Dihydrolipoyllysine-residue succinyltransferase] S-glutaryldihydrolipoyllysine + CO2 (R01940, EC 1.2.4.-). Catalysed by 2-oxoadipate dehydrogenase E1 component: dhtkd1 (120564352). Alternatively: 2-Oxoadipate + Thiamin diphosphate <=> 4-Carboxy-1-hydroxybutyryl-ThPP + CO2 (R13166, EC 1.2.4.-). Catalysed by 2-oxoadipate dehydrogenase E1 component: dhtkd1. Then: 4-Carboxy-1-hydroxybutyryl-ThPP + Enzyme N6-(lipoyl)lysine <=> [Dihydrolipoyllysine-residue succinyltransferase] S-glutaryldihydrolipoyllysine + Thiamin diphosphate (R13167, EC 1.2.4.-). Catalysed by 2-oxoadipate dehydrogenase E1 component: dhtkd1.
(6) [Dihydrolipoyllysine-residue succinyltransferase] S-glutaryldihydrolipoyllysine => Glutaryl-CoA. Glutaryl-CoA + Enzyme N6-(dihydrolipoyl)lysine <=> CoA + [Dihydrolipoyllysine-residue succinyltransferase] S-glutaryldihydrolipoyllysine (R02571, EC 2.3.1.61). Catalysed by 2-oxoglutarate dehydrogenase E2 component (dihydrolipoamide succinyltransferase): 120547135, dlst (120549316).
- Alternative to steps 5-6: 2-Oxoadipate => Glutaryl-CoA. 2-Oxoadipate + CoA + NAD+ <=> Glutaryl-CoA + CO2 + NADH + H+ (R01933, EC 1.2.1.-). Catalysed by dihydrolipoyl dehydrogenase: dldh (120564245); 2-oxoglutarate dehydrogenase E2 component (dihydrolipoamide succinyltransferase): 120547135, dlst; 2-oxoadipate dehydrogenase E1 component: dhtkd1.
(7) New starting compound: Enzyme N6-(dihydrolipoyl)lysine => Enzyme N6-(lipoyl)lysine. Enzyme N6-(dihydrolipoyl)lysine + NAD+ <=> Enzyme N6-(lipoyl)lysine + NADH + H+ (R07618, EC 1.8.1.4). Catalysed by dihydrolipoyl dehydrogenase: dldh.
(8) From the product of step 6: Glutaryl-CoA => Crotonoyl-CoA. Reaction R02488.
(9) Crotonoyl-CoA => (S)-3-Hydroxybutanoyl-CoA. (S)-3-Hydroxybutanoyl-CoA <=> Crotonoyl-CoA + H2O (R03026, EC 4.2.1.17). Catalysed by enoyl-CoA hydratase: echs1 (120547542); enoyl-CoA hydratase / 3-hydroxyacyl-CoA dehydrogenase / 3,2-trans-enoyl-CoA isomerase: ehhadh (120569725); enoyl-CoA hydratase / long-chain 3-hydroxyacyl-CoA dehydrogenase: hadhab (120549573).
(10) (S)-3-Hydroxybutanoyl-CoA <=> Acetoacetyl-CoA. (S)-3-Hydroxybutanoyl-CoA + NAD+ <=> Acetoacetyl-CoA + NADH + H+ (R01975, EC 1.1.1.35). Catalysed by 3-hydroxyacyl-CoA dehydrogenase: hadh (120559219); enoyl-CoA hydratase / 3-hydroxyacyl-CoA dehydrogenase / 3,2-trans-enoyl-CoA isomerase: ehhadh.

## Further reactions
- L-Pipecolate => (S)-2,3,4,5-Tetrahydropyridine-2-carboxylate. L-Pipecolate + Oxygen <=> (S)-2,3,4,5-Tetrahydropyridine-2-carboxylate + Hydrogen peroxide (R02204, EC 1.5.3.7). Catalysed by sarcosine oxidase / L-pipecolate oxidase: pipox (120550655).
- Protein lysine => Procollagen 5-hydroxy-L-lysine. Protein lysine + 2-Oxoglutarate + Oxygen <=> Procollagen 5-hydroxy-L-lysine + Succinate + CO2 (R03376, EC 1.14.11.4). Catalysed by procollagen-lysine,2-oxoglutarate 5-dioxygenase 2: plod2 (120551960); lysyl hydroxylase/galactosyltransferase/glucosyltransferase: plod3 (120572625).
- Procollagen 5-hydroxy-L-lysine => 5-(D-Galactosyloxy)-L-lysine-procollagen. UDP-alpha-D-galactose + Procollagen 5-hydroxy-L-lysine <=> UDP + 5-(D-Galactosyloxy)-L-lysine-procollagen (R03380, EC 2.4.1.50). Catalysed by collagen beta-1,O-galactosyltransferase: cercam (120546020), 120563085, colgalt2 (120565051), colgalt1a (120574513); lysyl hydroxylase/galactosyltransferase/glucosyltransferase: plod3.
- Protein lysine => Protein N6-methyl-L-lysine. Protein lysine + S-Adenosyl-L-methionine <=> Protein N6-methyl-L-lysine + S-Adenosyl-L-homocysteine (R03875, EC 2.1.1.354, 2.1.1.356, 2.1.1.360, 2.1.1.361, 2.1.1.364, 2.1.1.367). Catalysed by [histone H3]-lysine9 N-methyltransferase (ecotropic virus integration site 1 protein): mecom (120550742); [histone H3]-lysine4 N-trimethyltransferase MLL1: kmt2a (120573984); [histone H3]-lysine4 N-trimethyltransferase MLL5: kmt2e (120553604); [histone H3]-lysine4 N-trimethyltransferase SETD1: setd1a (120574195); [histone H3]-lysine79 N-trimethyltransferase: dot1l (120565193); [histone H3]-lysine27 N-trimethyltransferase EZH2: ezh2 (120552574); [histone H3]-lysine4 N-methyltransferase: setd7 (120567188); [histone H3]-lysine27 N-trimethyltransferase EZH1: ezh1 (120574227); [histone H4]-lysine20 N-methyltransferase PRDM6: prdm6 (120561087); [histone H3]-lysine9 N-methyltransferase: prdm16 (120558820).
- Protein N6-methyl-L-lysine => Protein N6,N6-dimethyl-L-lysine. S-Adenosyl-L-methionine + Protein N6-methyl-L-lysine <=> S-Adenosyl-L-homocysteine + Protein N6,N6-dimethyl-L-lysine (R04866, EC 2.1.1.354, 2.1.1.356, 2.1.1.360). Catalysed by [histone H3]-lysine4 N-trimethyltransferase MLL1: kmt2a; [histone H3]-lysine4 N-trimethyltransferase MLL5: kmt2e; [histone H3]-lysine4 N-trimethyltransferase SETD1: setd1a; [histone H3]-lysine79 N-trimethyltransferase: dot1l; [histone H3]-lysine27 N-trimethyltransferase EZH2: ezh2; [histone H3]-lysine27 N-trimethyltransferase EZH1: ezh1.
- Protein N6,N6-dimethyl-L-lysine => Protein N6,N6,N6-trimethyl-L-lysine. S-Adenosyl-L-methionine + Protein N6,N6-dimethyl-L-lysine <=> S-Adenosyl-L-homocysteine + Protein N6,N6,N6-trimethyl-L-lysine (R04867, EC 2.1.1.354, 2.1.1.356, 2.1.1.360). Catalysed by [histone H3]-lysine4 N-trimethyltransferase MLL1: kmt2a; [histone H3]-lysine4 N-trimethyltransferase MLL5: kmt2e; [histone H3]-lysine4 N-trimethyltransferase SETD1: setd1a; [histone H3]-lysine79 N-trimethyltransferase: dot1l; [histone H3]-lysine27 N-trimethyltransferase EZH2: ezh2; [histone H3]-lysine27 N-trimethyltransferase EZH1: ezh1.
- N6,N6,N6-Trimethyl-L-lysine => (3S)-3-Hydroxy-N6,N6,N6-trimethyl-L-lysine. N6,N6,N6-Trimethyl-L-lysine + 2-Oxoglutarate + Oxygen <=> (3S)-3-Hydroxy-N6,N6,N6-trimethyl-L-lysine + Succinate + CO2 (R03451, EC 1.14.11.8). Catalysed by trimethyllysine dioxygenase: tmlhe (120544060).
- 4-Trimethylammoniobutanal => 4-Trimethylammoniobutanoate. 4-Trimethylammoniobutanal + NAD+ + H2O <=> 4-Trimethylammoniobutanoate + NADH + H+ (R03283, EC 1.2.1.3, 1.2.1.47). Catalysed by aldehyde dehydrogenase family 9 member A1: 120563116, aldh9a1b (120568282); aldehyde dehydrogenase family 7 member A1: aldh7a1.
